MapMan bin: Protein translocation > nucleus > nucleocytoplasmic transport > nuclear pore complex (NPC) > inner ring > scaffold nucleoporin (CPR5)
Species: Actinidia chinensis
Database: MapMan bin assignment (PLAZA 5.0)
Identifier: 23.5.1.1.2.4
Parent bin: Protein translocation > nucleus > nucleocytoplasmic transport > nuclear pore complex (NPC) > inner ring

Genes assigned to this bin (1):
- Actinidia16961
